Acetyl-CoA biosynthesis in Thermoclostridium caenicola

Class: Metabolic intermediate biosynthesis. Proteins placed by automatic annotation (unreviewed entries).

Sub-pathway: acetyl-CoA from acetate
Step 1 of 2: acetate kinase (EC 2.7.2.1). Genes: ackA (SAMN05444373_101426, A0A1M6EXA3)
  acetate + ATP = acetyl phosphate + ADP [RHEA:11352]
